# Proline Metabolism (PW394708)

Organism: Halococcus morrhuae DSM 1307
Category: Metabolic
Propagated by homology from PW000794

## Description
The creation of L-proline in E. coli starts with L-glutamic acid being phosphorylated through an ATP driven glutamate 5-kinase resulting in a L-glutamic acid 5-phosphate. This compound is then reduced through an NADPH driven gamma glutamyl phosphate reductase resulting in the release of a phosphate, an NADP and a L-glutamic gamma-semialdehyde. L-glutamic gamma-semialdehyde is dehydrated spontaneously, resulting in a release of water,hydrogen ion and 1-Pyrroline-5-carboxylic acid. The latter compound is reduced by an NADPH driven pyrroline-5-carboxylate reductase which is then reduced to L-proline. L-proline works as a repressor of the pyrroline-5-carboxylate reductase enzyme and glutamate 5-kinase. Three genetic loci, proA, proB and proC control the biosynthesis of L-proline in E. coli.The pathway begins with a reaction that is catalyzed by γ-glutamyl kinase, which is encoded by proB. Next, NADPH-dependent reduction of γ-glutamyl phosphate to glutamate-5-semialdehyde, occurs through catalyzation by glutamate-5-semialdehyde dehydrogenase, encoded by proA. Following this, both enzymes join together in a multimeric bi-functional enzyme complex called γ-glutamyl kinase-GP-reductase multienzyme complex. This formation is thought to protect the highly labile glutamyl phosphate from the antagonistic nucleophilic and aqueous environment found in the cell. Finally, NADPH-dependent pyrroline-5-carboxylate reductase encoded by proC catalyzes the reduction of pyrroline 5-carboxylate into L-proline. Proline is metabolized in E. coli by returning to the form of L-glutamate, which is then degraded to α-ketoglutarate,which serves as an intermediary of the TCA cycle. Interestingly enough, L-glutamate, the obligate intermediate of the proline degradation pathway, is not able to serve as an outright source of carbon and energy for E. coli, because the rate at which glutamate transport supplies exogenous glutamate is not adequate. The process by which proline is turned into L-glutamate starts with L-proline interacting with ubiquinone through a bifunctional protein putA resulting in an ubiquinol, a hydrogen ion and a 1-pyrroline-5-carboxylic acid. The latter compound is then hydrated spontaneously resulting in a L-glutamic gamma-semialdehyde. This compound is then processed by interacting with water through an NAD driven bifunctional protein putA resulting in a hydrogen ion, NADH and L-glutamic acid.

## Proteins
ALDEHYDE DEHYDROGENASE; 6-phosphogluconate dehydrogenase; Uridylate kinase; ABC transporter; Membrane protein; Amino acid ABC transporter

## Genes in the diagram
C448_13381, C448_12781, pyrH, C448_07789, C448_07799, C448_07804

## Compounds and other labels in the diagram
1-Pyrroline-5-carboxylic acid; ABC Transporter; Adenosine diphosphate; Adenosine triphosphate; Hydrogen Ion; L-Glutamic acid; L-Glutamic acid 5-phosphate; L-Glutamic γ-semialdehyde; L-Proline; NAD; NADH; NADP; NADPH; Phosphate; Protein; Ubiquinol-1; Ubiquinone-1; Water

## Reactions among these elements
1. L-Glutamic γ-semialdehyde <=> 1-Pyrroline-5-carboxylic acid